Target: Fndc3a
Organism: Rattus norvegicus (translated from human by orthology)
Identifier: A0A8I5ZVT2

Regulation collected from pathway and interaction resources:
- A0A0G2JSI8 regulates transcription of Fndc3a [HTRIdb; PMID 20610535]
- Foxp3 regulates transcription of Fndc3a [HTRIdb; PMID 20554955]